Sphingolipid metabolism in [Torrubiella] hemipterigena

Class: Lipid metabolism. Proteins placed by automatic annotation (unreviewed entries).

Member: sphingolipid 4-desaturase (EC 1.14.19.17). Genes: VHEMI00907 (A0A0A1T3U1)
  an N-acylsphinganine + 2 Fe(II)-[cytochrome b5] + O2 + 2 H(+) = an N-acylsphing-4-enine + 2 Fe(III)-[cytochrome b5] + 2 H2O [RHEA:46544]
Other members. Genes: VHEMI02994 (A0A0A1T9J3), VHEMI05602 (A0A0A1TJ56), VHEMI09015 (A0A0A1TP86)
